EMBL GEMs Nocardiopsis trehalosi NBRC 14201, a genome-scale metabolic model of Nocardiopsis trehalosi NBRC 14201: subsystems with one or two reactions
The model file names no subsystems; reactions are grouped by the subsystem or pathway that their identifiers have in BiGG, VMH, KEGG or MetaCyc, so a group may be only a fragment of its pathway.

Ubiquinone and other terpenoid-quinone biosynthesis
- 2-Oxoglutarate + H+ + Isochorismate → 2-Succinyl-6-hydroxy-2,4-cyclohexadiene-1-carboxylate + CO2 + Pyruvate in the cytosol. 2 succinyl 6 hydroxy 2 4 cyclohexadiene 1 carboxylate synthase (EC 2.2.1.9, 2.5.1.64, 4.1.1.71), encoded by WP_067971099.1.

Benzoate degradation
- CoA + 3-Oxoadipyl-CoA → Acetyl-CoA + Succinyl-CoA in the cytosol. 3-oxoadipyl-CoA thiolase (EC 2.3.1.174), encoded by WP_067965008.1.

Urea cycle and metabolism of amino groups
- 4-Aminobutanal + H2O + NADP+ → 4-Aminobutanoate + 2 H+ + NADPH in the cytosol. 4-Aminobutyraldehyde:NAD+ oxidoreductase (EC 1.2.1.3), encoded by WP_067964393.1.

Aminosugars metabolism
- N-Acetyl-D-glucosamine 6-phosphate ⇌ N-Acetyl-D-glucosamine 1-phosphate in the cytosol. Phosphoacetylglucosamine mutase (EC 5.4.2.3), encoded by WP_067972195.1.

Nucleotides and nucleic acids
- ATP + Deoxycytidine → ADP + DCMP + H+ in the cytosol. Deoxycytidine kinase (EC 2.7.1.145, 2.7.1.213, 2.7.1.74), no gene assigned.

Nucleotides
- DAMP + DATP ⇌ 2 DADP in the cytosol. Adenylate kinase (d form), encoded by WP_084469139.1.
- ATP + H+ + Sulfate → Adenosine 5'-phosphosulfate + Diphosphate in the cytosol. Sulfate adenylyltransferase (EC 2.7.7.4), encoded by WP_067965728.1 and WP_067965730.1.

Purine synthesis
- Adenosine + GTP → AMP + GDP + H+ in the cytosol. Adenosine kinase, encoded by WP_067969126.1.
- Adenosine + DGTP → AMP + DGDP + H+ in the cytosol. Adenosine kinase, encoded by WP_067969126.1.

Thiamine metabolism
- 5-amino-1-(5-phospho-D-ribosyl)imidazole + 2 H+ → 4-Amino-5-hydroxymethyl-2-methylpyrimidine + Glycolaldehyde + Phosphate in the cytosol. 4 amino 5 hydroxymethyl 2 methylpyrimidine synthetase, encoded by WP_067963542.1.
- H2O + Thiamin → 4-Amino-5-hydroxymethyl-2-methylpyrimidine + 4-Methyl-5-(2-hydroxyethyl)-thiazole + H+ in the cytosol. Thiaminase (EC 3.5.99.2), encoded by WP_067964471.1.

IMP Biosynthesis
- 5-amino-1-(5-phospho-D-ribosyl)imidazole + CO2 ⇌ 5-amino-1-(5-phospho-D-ribosyl)imidazole-4-carboxylate + H+ in the cytosol. Phosphoribosylaminoimidazole carboxylase (EC 4.1.1.21), encoded by WP_067967780.1 or (WP_067963389.1 and WP_084468857.1) or (WP_067967780.1 and WP_084468857.1).

Glycerolipid metabolism
- D-Glyceraldehyde + H+ + NADPH → Glycerol + NADP+ in the cytosol. Alcohol dehydrogenase  glycerol  NADP (EC 1.1.1.72), encoded by WP_067963883.1 or WP_067974045.1.
- D-Glyceraldehyde + H2O + NAD+ → (R)-Glycerate + 2 H+ + NADH in the cytosol. D-Glyceraldehyde dehydrogenase (EC 1.2.1.3), encoded by WP_067962829.1 or WP_067964393.1.

Ubiquinone Biosynthesis
- 2-Demethylmenaquinone 8 + S-Adenosyl-L-methionine + H+ → S-Adenosyl-L-homocysteine + Menaquinol 8 in the cytosol. S-adenosylmethione:2-demthylmenaquinone methyltransferase (menaquinone 8), encoded by WP_067969876.1.

Phenylalanine, tyrosine and tryptophan biosynthesis
- Chorismate + Ammonium → Anthranilate + H+ + H2O + Pyruvate in the cytosol. Anthranilate synthase 2 (EC 4.1.3.27), no gene assigned.

Urea cycle/amino group metabolism
- L-Arginine + H2O → Ornithine + Urea in the cytosol. Arginase (EC 3.5.3.1), encoded by WP_067970106.1.

Alanine, aspartate and glutamate metabolism
- L-Aspartate + H+ → L-Alanine + CO2 in the cytosol. Aspartate 4-decarboxylase (EC 4.1.1.12), encoded by WP_067965030.1.
- Pyruvate + L-Serine ⇌ L-Alanine + Hydroxypyruvate in the cytosol. Serine-pyruvate aminotransferase (EC 2.6.1.51), encoded by WP_067974329.1.

Glycine, serine and threonine metabolism
- Betaine aldehyde + H2O + NAD+ → Glycine betaine + 2 H+ + NADH in the cytosol. Betaine-aldehyde dehydrogenase (EC 1.2.1.8), encoded by WP_067969588.1.
- Glycine + H+ + Lipoylprotein → CO2 + S Aminomethyldihydrolipoylprotein in the cytosol. Glycine-cleavage complex (EC 1.4.4.2), encoded by WP_067972321.1.

Starch and sucrose metabolism
- H2O + Cellobiose → 2 D-Glucose in the cytosol. Beta-glucosidase (EC 3.2.1.74), encoded by WP_067968238.1 or WP_067973305.1.
- H2O + Maltose → 2 D-Glucose in the cytosol. Alpha glucosidase (EC 3.2.1.20), encoded by WP_067965895.1 or WP_067974269.1.

Other Amino Acid Metabolism
- Choline + NAD+ → Betaine aldehyde + H+ + NADH in the cytosol. Choline dehydrogenase (EC 1.1.1.1), encoded by WP_067964001.1.
- H+ + Ammonium hydroxide ⇌ H2O + Ammonium in the cytosol. NH4OH dissociation, no gene assigned.

Pyrimidine metabolism
- CTP + H+ + H2O → Ammonium + UTP in the cytosol. DCTP deaminase (EC 3.5.4.13), encoded by WP_084469204.1.

Folate biosynthesis
- Dihydroneopterin → Glycolaldehyde + 2 Amino 4 hydroxy 6 hydroxymethyl 7 8 dihydropteridine in the cytosol. Dihydroneopterin aldolase, no gene assigned.

UTP/CTP de novo Synthesis
- (S)-Dihydroorotate + Menaquinone 6 ⇌ Orotate + Menaquinol 6 in the cytosol. DHORD3 (EC 1.3.3.1), encoded by WP_067965589.1.

Phenylacetyl-CoA pathway
- CoA + 2 H2O + 1,2-Dihydroxy-1,2-dihydrophenylacetyl-CoA → (3S)-3-Hydroxyadipyl-CoA + Acetyl-CoA + H+ + H2 in the cytosol. 1,2-Dihydroxy-1,2-dihydrophenylacetyl-CoA Hydratase/Isomerase/Ketothiolase complex, encoded by WP_067963121.1 and WP_067965008.1 and WP_067970544.1.

Riboflavin metabolism
- GTP + 3 H2O → Formate + 2 H+ + Diphosphate + 2 5 Diamino 6 hydroxy 4 5 phosphoribosylamino pyrimidine in the cytosol. GTP cyclohydrolase II, encoded by WP_067966237.1.
- H+ + H2O + 2 5 Diamino 6 hydroxy 4 5 phosphoribosylamino pyrimidine → 5-Amino-6-(5'-phosphoribosylamino)uracil + Ammonium in the cytosol. Diaminohydroxyphosphoribosylaminopyrimidine deaminase, no gene assigned.

Cellulose Metabolism
- 124 H2O + Celluose (n=500 repeating units, beta-1,4 glc) → 125 Cellulose (n=4 repeating units) in the extracellular space. Endoglucanase (beta-1,4 glc) (extracellular), encoded by WP_067965438.1.

Wood Ljungadhl Pathway
- CO2 + H+ + Ferredoxin (reduced form 4:2) → Formate + Ferredoxin (oxidized form 4:2) in the cytosol. Formate Dehydrogenase(Ferredoxin dependent), encoded by WP_067974500.1.

Respiratory chain
- NADP+ + Reduced ferredoxin ⇌ H+ + NADPH + Oxidized ferredoxin in the cytosol. FRDO (EC 1.18.1.2), encoded by WP_067964507.1 and WP_084468640.1.
- D-Lactate + Menaquinone 6 → Pyruvate + Menaquinol 6 in the cytosol. LDH D1, encoded by WP_067965038.1.

One carbon pool by folate
- 5,6,7,8-Tetrahydrofolate + S Aminomethyldihydrolipoylprotein → 5,10-Methylenetetrahydrofolate + Ammonium + Dihydrolipolprotein in the cytosol. Glycine cleavage complex (EC 2.1.2.10), encoded by WP_067975927.1 or (WP_067975927.1 and WP_067975930.1).

Glyoxylate and dicarboxylate metabolism
- Glycolate + O2 → Glyoxylate + Hydrogen peroxide in the cytosol. Glycolate oxidase (EC 1.1.3.15), encoded by WP_067971489.1 or (WP_067968923.1 and WP_067968926.1 and WP_067968929.1).
- Glyoxylate + H2O + NAD+ → 2 H+ + NADH + Oxalate in the cytosol. Glyoxylate oxidase, encoded by WP_067962829.1 or WP_067964393.1.

Glutathione metabolism
- 2 Reduced glutathione + Hydrogen peroxide → Oxidized glutathione + 2 H2O in the cytosol. Glutathione peridoxase (EC 1.11.1.9), encoded by WP_067971575.1.

Putative Transporters
- 3-hydroxycinnamic acid [extracellular space] + H+ [extracellular space] ⇌ 3-hydroxycinnamic acid [cytosol] + H+ [cytosol]. 3-hydroxycinnamic acid transport via proton symport, reversible, encoded by WP_084468661.1.

Glycine, serine, alanine, and threonine metabolism
- L-Homoserine + NAD+ ⇌ L-Aspartate 4-semialdehyde + H+ + NADH in the cytosol. HSDx (EC 1.1.1.3), encoded by WP_067972895.1.
- L-Allo-threonine → Acetaldehyde + Glycine in the cytosol. L-allo-Threonine Aldolase (EC 4.1.2.5), encoded by WP_067970638.1.

ICIT transport
- H+ [extracellular space] + Isocitrate [extracellular space] ⇌ H+ [cytosol] + Isocitrate [cytosol]. Isocitrate transport inout via proton symport, encoded by WP_067972735.1.

Channel-type facilitator
- Potassium [cytosol] + H+ [extracellular space] → H+ [cytosol] + Potassium [extracellular space]. Potassium transport out via proton antiport, encoded by WP_067965294.1 or WP_067965296.1 or WP_067965299.1 or WP_067965301.1 or WP_067965338.1 or WP_084468693.1.
- Nitrite [cytosol] → Nitrite [extracellular space]. Nitrite transport, extracellular, encoded by WP_067971319.1.

Laminarine Metabolism
- H2O + Laminaribiose → 2 D-Glucose in the cytosol. Laminaribiase, encoded by WP_067968238.1 or WP_067973305.1.
- 14 H2O + Laminarin (n=30 repeat units, beta -1,3 glc) → 15 Laminaribiose in the extracellular space. Laminarinase (extracellular), encoded by WP_067975244.1.

Inositol phosphate metabolism
- D-Glucose 6-phosphate → 1D-myo-Inositol 1-phosphate in the cytosol. Myo Inositol 1 phosphate synthase (EC 5.5.1.4), encoded by WP_067970451.1 or WP_067974762.1.

1 2 Propanediol Catabolism
- CoA + NAD+ + Propanal ⇌ H+ + NADH + Propanoyl-CoA in the cytosol. Methylmalonate-semialdehyde dehydrogenase (propanol) (EC 1.2.1.87), encoded by WP_067964946.1.

Inositol Metabolism
- CoA + Malonate semialdehyde + NAD+ → Acetyl-CoA + CO2 + NADH in the cytosol. Methylmalonate-semialdehyde dehydrogenase (malonic semialdehyde) (EC 1.2.1.27), encoded by WP_067964946.1.

Sugar Metabolism
- Maltoheptaose → Maltooligosyltrehalose in the cytosol. MOTS, encoded by WP_067972258.1.
- H2O + Maltooligosyltrehalose → Maltopentaose + Trehalose in the cytosol. MOTH, encoded by WP_067972247.1.

Energy Metabolism
- 3 H+ [cytosol] + NADH [cytosol] + Ubiquinone [cytosol] → NAD+ [cytosol] + 2 H+ [extracellular space] + Ubiquinol [cytosol]. NADH dehydrogenase, encoded by WP_067968403.1.

NAD Metabolism
- ATP + Deamino-NAD+ + L-Glutamine + H2O → AMP + L-Glutamate + H+ + NAD+ + Diphosphate in the cytosol. Nicotinate-mononucleotide adenylyltransferase (EC 6.3.5.1), encoded by WP_067970888.1 or WP_067970917.1.
- H2O + NMN → Phosphate + N Ribosylnicotinamide C11H15N2O5 in the cytosol. Nicotinamide ribonucleotide phosphohydrolase (EC 3.1.3.5), no gene assigned.

Nicotinate and nicotinamide metabolism
- H+ + Nicotinate + 5-Phospho-alpha-D-ribose 1-diphosphate → Nicotinate D-ribonucleotide + Diphosphate in the cytosol. NAPRTase (EC 2.4.2.11), encoded by WP_067973049.1.

Other
- H+ + Ammonia ⇌ Ammonium in the cytosol. Ammomnium proton dissociation, spontaneous (no gene).

Biomass and maintenance functions
- ATP + H2O → ADP + H+ + Phosphate in the cytosol. Nucleoside-triphosphatase (ATP) (EC 3.6.4.9), encoded by WP_067963527.1 or WP_067973281.1 or WP_084469111.1.
- ATP + H2O → ADP + H+ + Phosphate in the cytosol. ATP maintenance requirement (EC 3.6.1.15, 3.6.1.3, 3.6.1.5), spontaneous (no gene).

Gluconeogenesis
- H+ + Pyruvate + Lipoamide → CO2 + S-Acetyldihydrolipoamide in the cytosol. Pyruvate dehydrogenase (lipoamide) (EC 1.2.4.1), encoded by WP_067974249.1 and WP_067974251.1.
- CoA + S-Acetyldihydrolipoamide ⇌ Acetyl-CoA + Dihydrolipoamide in the cytosol. Pyruvate dehydrogenase (dihydrolipoamide) reversible (EC 2.3.1.12), encoded by WP_084469352.1.

Phenylalanine metabolism
- H2 + O2 + Phenylacetyl-CoA → 1,2-Dihydroxy-1,2-dihydrophenylacetyl-CoA in the cytosol. Phenylacetyl-CoA oxygenase/reductase, encoded by WP_067964851.1 and WP_067964852.1 and WP_067964854.1 and WP_084468656.1 and WP_084468660.1.

Respiration
- ATP + Diphosphate → ADP + Inorganic triphosphate in the cytosol. Polyphosphate kinase, encoded by WP_067966077.1.

CoA Biosynthesis
- D-4'-Phosphopantothenate + ATP + L-Cysteine → N-((R)-4-Phosphopantothenoyl)-L-cysteine + AMP + H+ + Diphosphate in the cytosol. 4'-Phosphopantothenate:L-cysteine ligase (EC 6.3.2.5), encoded by WP_084468764.1.

Vitamin B6 metabolism
- O2 + Pyridoxine → Hydrogen peroxide + Pyridoxal in the cytosol. Pyridoxine oxidase (EC 1.4.3.5), encoded by WP_067965764.1 or WP_067969258.1.

Pyridoxine Metabolism
- 2 Hydrogen peroxide + Pyridoxamine → 2 H2O + Ammonium + 0.5 O2 + Pyridoxal in the cytosol. Pyridoxal oxidase (EC 1.4.3.5), encoded by WP_067969258.1.

Alternate Carbon source
- H2O + Raffinose → D-Fructose + Melibiose in the periplasm. Raffinose hydrolase (EC 3.2.1.26), no gene assigned.

Secondary transporters
- H+ [extracellular space] + D-Sorbitol [extracellular space] → H+ [cytosol] + D-Sorbitol [cytosol]. D sorbitol transport in via proton symport, no gene assigned.

Cofactor Metabolism
- Isochorismate + Succinic semialdehyde → 2-Succinyl-6-hydroxy-2,4-cyclohexadiene-1-carboxylate + Pyruvate in the cytosol. SHCHCS, encoded by WP_067971099.1.
- Fe2+ + Sirohydrochlorin 2 → 2 H+ + Siroheme in the cytosol. SHCHF2, encoded by WP_084469304.1.

Oxidoreduction of electron transfer metabolites
- H+ + NADPH + Succinyl-CoA ⇌ CoA + NADP+ + Succinic semialdehyde in the cytosol. Succinyl-coA reductase (NADPH) (EC 1.2.1.76), encoded by WP_067972382.1.

Cofactor and Prosthetic Group Metabolism
- Hydrogen peroxide + Reduced thioredoxin → 2 H2O + Oxidized thioredoxin in the cytosol. Hydrogen peroxide reductase (thioredoxin) (EC 1.11.1.16), encoded by WP_067971575.1 or (WP_067963629.1 and WP_067971616.1) or (WP_067963629.1 and WP_067973960.1) or (WP_067963629.1 and WP_067975182.1).

Tryptophan metabolism
- 2-Oxoglutarate + L-Tryptophan ⇌ L-Glutamate + Indolepyruvate in the cytosol. Tryptophan transaminase (EC 2.6.1.27), encoded by WP_067962762.1 or WP_067966417.1 or WP_067967871.1 or WP_067975598.1.